Organism: Mycobacteroides chelonae. Proteins placed by automatic annotation (unreviewed entries).

Member: UDP-N-acetylglucosamine diphosphorylase (EC 2.7.7.23); glucosamine-1-phosphate N-acetyltransferase (EC 2.3.1.157). Genes: glmU (BKG84_06190, A0A1S1M082)
  N-acetyl-alpha-D-glucosamine 1-phosphate + UTP + H(+) = UDP-N-acetyl-alpha-D-glucosamine + diphosphate [RHEA:13509]
  alpha-D-glucosamine 1-phosphate + acetyl-CoA = N-acetyl-alpha-D-glucosamine 1-phosphate + CoA + H(+) [RHEA:13725]

Pathway: LPS lipid A biosynthesis (bacterial outer membrane biogenesis) in Mycobacteroides chelonae.
